Clusters of the STRING functional association network
Organism: Citrus x clementina

Mostly uncharacterized, incl. Determination of bilateral symmetry, and Prolamin-like: V4RL56_9ROSI, V4RN00_9ROSI, V4S491_9ROSI, V4S4A4_9ROSI, V4SUF1_9ROSI, V4SZ44_9ROSI, V4T0X9_9ROSI, V4T134_9ROSI, V4T2Z4_9ROSI, V4T8C7_9ROSI, V4T8E2_9ROSI, V4T8X0_9ROSI, V4TB47_9ROSI, V4TDZ5_9ROSI, V4TIF2_9ROSI, V4TX22_9ROSI, V4TX82_9ROSI, V4TZD1_9ROSI, V4U3R1_9ROSI, V4U481_9ROSI, V4UJ89_9ROSI, V4US89_9ROSI, V4VI26_9ROSI
Mixed, incl. Determination of bilateral symmetry, and Prolamin-like: V4RL56_9ROSI, V4RN00_9ROSI, V4S491_9ROSI, V4S4A4_9ROSI, V4SUF1_9ROSI, V4SZ44_9ROSI, V4T0X9_9ROSI, V4T134_9ROSI, V4T8C7_9ROSI, V4T8E2_9ROSI, V4TB47_9ROSI, V4TDZ5_9ROSI, V4TX82_9ROSI, V4TZD1_9ROSI, V4U3R1_9ROSI, V4U481_9ROSI, V4UJ89_9ROSI, V4US89_9ROSI
Mixed, incl. Determination of bilateral symmetry, and Prolamin-like: V4RL56_9ROSI, V4SUF1_9ROSI, V4T0X9_9ROSI, V4T8C7_9ROSI, V4T8E2_9ROSI, V4TB47_9ROSI, V4TDZ5_9ROSI, V4TX82_9ROSI, V4TZD1_9ROSI, V4U3R1_9ROSI, V4U481_9ROSI, V4UJ89_9ROSI, V4US89_9ROSI
Mixed, incl. Prolamin-like, and Thaumatin family: V4SUF1_9ROSI, V4T0X9_9ROSI, V4T8C7_9ROSI, V4T8E2_9ROSI, V4TZD1_9ROSI, V4U481_9ROSI
Mixed, incl. OCRE domain: V4T2Z4_9ROSI, V4T8X0_9ROSI, V4TIF2_9ROSI, V4TX22_9ROSI, V4VI26_9ROSI
Mixed, incl. CCR4-NOT complex, and ISG15 antiviral mechanism: V4RFR2_9ROSI, V4RGM6_9ROSI, V4RHS8_9ROSI, V4RIX6_9ROSI, V4RWI9_9ROSI, V4S6J0_9ROSI, V4S8J5_9ROSI, V4S8W3_9ROSI, V4SBL9_9ROSI, V4SDL2_9ROSI, V4SGJ0_9ROSI, V4SGV6_9ROSI, V4SJ94_9ROSI, V4SJU6_9ROSI, V4SKR9_9ROSI, V4SLH1_9ROSI, V4SRK5_9ROSI, V4SSY8_9ROSI, V4SU17_9ROSI, V4SUL2_9ROSI, V4SW00_9ROSI, V4SZ52_9ROSI, V4T231_9ROSI, V4T450_9ROSI, V4TEE3_9ROSI, V4THX1_9ROSI, V4TIQ7_9ROSI, V4TK64_9ROSI, V4TLB7_9ROSI, V4TLE6_9ROSI, V4TRC4_9ROSI, V4TT82_9ROSI, V4TYN1_9ROSI, V4U3B9_9ROSI, V4U3G4_9ROSI, V4U447_9ROSI, V4U4J0_9ROSI, V4U5F4_9ROSI, V4U7N5_9ROSI, V4U7T3_9ROSI, V4UDJ9_9ROSI, V4UF90_9ROSI, V4UHV1_9ROSI, V4UJI5_9ROSI, V4UL06_9ROSI, V4URJ2_9ROSI, V4UUL5_9ROSI, V4UW15_9ROSI, V4V6V6_9ROSI, V4VJX2_9ROSI, V4VLY9_9ROSI, V4WB05_9ROSI, V4WHX7_9ROSI, V4WJ93_9ROSI
Mixed, incl. Bridge-like lipid transfer protein family member 3A/B, and Neurobeachin/BDCP, DUF4704: V4S925_9ROSI, V4S976_9ROSI, V4U309_9ROSI, V4U6V9_9ROSI, V4U8D2_9ROSI, V4UCU6_9ROSI, V4UMC8_9ROSI, V4UR89_9ROSI, V4UUG0_9ROSI, V4UVI8_9ROSI, V4VYD6_9ROSI, V4WFL3_9ROSI
Mixed, incl. Bridge-like lipid transfer protein family member 3A/B, and Neurobeachin/BDCP, DUF4704: V4U309_9ROSI, V4U8D2_9ROSI, V4UMC8_9ROSI, V4UR89_9ROSI, V4VYD6_9ROSI, V4WFL3_9ROSI
Mostly uncharacterized, incl. LSM domain , and Shu complex: V4S8M2_9ROSI, V4SG42_9ROSI, V4SLB9_9ROSI, V4SNJ2_9ROSI, V4SZ77_9ROSI, V4TAE9_9ROSI, V4TYY0_9ROSI, V4U474_9ROSI, V4UFJ6_9ROSI, V4UIZ3_9ROSI, V4URD0_9ROSI, V4UZV9_9ROSI
Mixed, incl. LSM domain , and Shu complex: V4SG42_9ROSI, V4SLB9_9ROSI, V4U474_9ROSI, V4UIZ3_9ROSI, V4URD0_9ROSI
CCR4-NOT complex: V4RIX6_9ROSI, V4S8J5_9ROSI, V4SGJ0_9ROSI, V4SJU6_9ROSI, V4SLH1_9ROSI, V4SRK5_9ROSI, V4SSY8_9ROSI, V4SUL2_9ROSI, V4SW00_9ROSI, V4SZ52_9ROSI, V4THX1_9ROSI, V4TLB7_9ROSI, V4TLE6_9ROSI, V4TT82_9ROSI, V4U3B9_9ROSI, V4U447_9ROSI, V4U4J0_9ROSI, V4UDJ9_9ROSI, V4UHV1_9ROSI, V4UL06_9ROSI, V4URJ2_9ROSI, V4UW15_9ROSI, V4WB05_9ROSI, V4WHX7_9ROSI
Mixed, incl. 28kDa heat- and acid-stable phosphoprotein, and Transcription factor bHLH95-like, basic helix-loop-helix domain: V4TF44_9ROSI, V4TNR8_9ROSI, V4UJM8_9ROSI, V4UR85_9ROSI, V4VEH8_9ROSI, V4WGU5_9ROSI
CAF1 family ribonuclease, and Poly A polymerase head domain: V4SN65_9ROSI, V4SQG4_9ROSI, V4TL95_9ROSI, V4U5N6_9ROSI, V4UIA3_9ROSI
E3 ubiquitin-protein ligase BOI-like, and Mannan endo-1,4-beta-mannosidase activity: V4RSN0_9ROSI, V4SFF2_9ROSI, V4SQS8_9ROSI, V4VGB1_9ROSI, V4VK25_9ROSI
Golgin subfamily A member 5, and Petal morphogenesis: V4SPK8_9ROSI, V4TWC5_9ROSI, V4UJT7_9ROSI, V4VXF8_9ROSI, V4VXQ4_9ROSI
Mixed, incl. Basic leucine zipper 8/43, and Major pollen allergen Lol pI: V4SDE4_9ROSI, V4SER3_9ROSI, V4SH36_9ROSI, V4SVD1_9ROSI, V4SZW7_9ROSI, V4TUR7_9ROSI, V4VML5_9ROSI
CCR4-NOT complex: V4RIX6_9ROSI, V4SGJ0_9ROSI, V4SJU6_9ROSI, V4SLH1_9ROSI, V4SRK5_9ROSI, V4SSY8_9ROSI, V4SW00_9ROSI, V4SZ52_9ROSI, V4THX1_9ROSI, V4TLB7_9ROSI, V4TT82_9ROSI, V4U3B9_9ROSI, V4U447_9ROSI, V4U4J0_9ROSI, V4UDJ9_9ROSI, V4UHV1_9ROSI, V4URJ2_9ROSI, V4WB05_9ROSI, V4WHX7_9ROSI
Mixed, incl. Plasmodesmata-mediated intercellular transport, and Protein of unknown function DUF599: V4RFZ2_9ROSI, V4RX85_9ROSI, V4SJI3_9ROSI, V4SPU5_9ROSI, V4T191_9ROSI, V4T622_9ROSI, V4TC38_9ROSI, V4TNV7_9ROSI, V4UK45_9ROSI, V4WBV9_9ROSI
Mixed, incl. Protein of unknown function DUF599, and Late embryogenesis abundant protein: V4RFZ2_9ROSI, V4SPU5_9ROSI, V4T191_9ROSI, V4TNV7_9ROSI, V4UK45_9ROSI
Mixed, incl. Alginate lyase, and GRAS domain family: V4RML4_9ROSI, V4RX44_9ROSI, V4RXZ4_9ROSI, V4S191_9ROSI, V4S1E7_9ROSI, V4S1S0_9ROSI, V4S952_9ROSI, V4SBG4_9ROSI, V4SFJ4_9ROSI, V4SHH4_9ROSI, V4SJ36_9ROSI, V4SJ63_9ROSI, V4SKA7_9ROSI, V4SM85_9ROSI, V4SMY8_9ROSI, V4SPJ3_9ROSI, V4SPV7_9ROSI, V4SSR7_9ROSI, V4SU45_9ROSI, V4SVA5_9ROSI, V4SZ29_9ROSI, V4SZK7_9ROSI, V4T0I1_9ROSI, V4T1S6_9ROSI, V4T3I2_9ROSI, V4T429_9ROSI, V4T6C6_9ROSI, V4T8F4_9ROSI, MLO-8, V4TEQ3_9ROSI, V4TFG5_9ROSI, V4TGD1_9ROSI, V4THG0_9ROSI, V4THP1_9ROSI, V4THX3_9ROSI, V4TSX7_9ROSI, V4TUR8_9ROSI, V4TWL7_9ROSI, V4TY30_9ROSI, V4U087_9ROSI, V4U160_9ROSI, V4U1G0_9ROSI, V4U268_9ROSI, V4U290_9ROSI, V4U2P0_9ROSI, V4U2P2_9ROSI, V4U807_9ROSI, V4UAH5_9ROSI, V4UEZ7_9ROSI, V4UFI4_9ROSI, V4UI63_9ROSI, V4UJB9_9ROSI, V4UUI5_9ROSI, V4UXE6_9ROSI, V4V4A1_9ROSI, V4VUU6_9ROSI, V4W2V4_9ROSI
Mixed, incl. Alginate lyase, and GRAS domain family: V4RML4_9ROSI, V4RX44_9ROSI, V4RXZ4_9ROSI, V4S191_9ROSI, V4S1E7_9ROSI, V4S1S0_9ROSI, V4S952_9ROSI, V4SJ36_9ROSI, V4SJ63_9ROSI, V4SKA7_9ROSI, V4SM85_9ROSI, V4SPV7_9ROSI, V4SSR7_9ROSI, V4SU45_9ROSI, V4SVA5_9ROSI, V4SZ29_9ROSI, V4SZK7_9ROSI, V4T0I1_9ROSI, V4T1S6_9ROSI, V4T3I2_9ROSI, MLO-8, V4TFG5_9ROSI, V4THG0_9ROSI, V4THP1_9ROSI, V4THX3_9ROSI, V4U087_9ROSI, V4U1G0_9ROSI, V4U2P0_9ROSI, V4U2P2_9ROSI, V4U807_9ROSI, V4UAH5_9ROSI, V4UEZ7_9ROSI, V4UFI4_9ROSI, V4UJB9_9ROSI, V4UUI5_9ROSI, V4UXE6_9ROSI, V4V4A1_9ROSI, V4W2V4_9ROSI
Mixed, incl. Alginate lyase, and GRAS domain family: V4RML4_9ROSI, V4RX44_9ROSI, V4RXZ4_9ROSI, V4S191_9ROSI, V4S1E7_9ROSI, V4S1S0_9ROSI, V4S952_9ROSI, V4SJ36_9ROSI, V4SJ63_9ROSI, V4SKA7_9ROSI, V4SM85_9ROSI, V4SPV7_9ROSI, V4SSR7_9ROSI, V4SU45_9ROSI, V4SVA5_9ROSI, V4SZK7_9ROSI, V4T1S6_9ROSI, V4TFG5_9ROSI, V4THG0_9ROSI, V4THP1_9ROSI, V4THX3_9ROSI, V4U087_9ROSI, V4U1G0_9ROSI, V4U2P0_9ROSI, V4U2P2_9ROSI, V4U807_9ROSI, V4UEZ7_9ROSI, V4UFI4_9ROSI, V4UJB9_9ROSI, V4UUI5_9ROSI, V4UXE6_9ROSI, V4V4A1_9ROSI, V4W2V4_9ROSI
Mixed, incl. Kiwellin-like, and GRAS domain family: V4S1S0_9ROSI, V4S952_9ROSI, V4SJ36_9ROSI, V4SU45_9ROSI, V4SZK7_9ROSI, V4THP1_9ROSI, V4THX3_9ROSI, V4U2P0_9ROSI, V4U2P2_9ROSI, V4UEZ7_9ROSI, V4UFI4_9ROSI, V4UJB9_9ROSI, V4UUI5_9ROSI, V4UXE6_9ROSI, V4W2V4_9ROSI
Mixed, incl. Kiwellin-like, and Arbuscular mycorrhizal association: V4SU45_9ROSI, V4THX3_9ROSI, V4U2P0_9ROSI, V4U2P2_9ROSI, V4UEZ7_9ROSI, V4UFI4_9ROSI, V4UXE6_9ROSI, V4W2V4_9ROSI
CCR4-NOT complex: V4RIX6_9ROSI, V4SGJ0_9ROSI, V4SJU6_9ROSI, V4SLH1_9ROSI, V4SW00_9ROSI, V4SZ52_9ROSI, V4THX1_9ROSI, V4TT82_9ROSI, V4U3B9_9ROSI, V4U447_9ROSI, V4U4J0_9ROSI, V4UHV1_9ROSI, V4URJ2_9ROSI, V4WHX7_9ROSI
Not2/Not3/Not5, and CNOT4, RNA recognition motif: V4SGJ0_9ROSI, V4SLH1_9ROSI, V4TT82_9ROSI, V4U4J0_9ROSI, V4URJ2_9ROSI
Mixed, incl. Alginate lyase, and Peroxiredoxin-like 2A/B/C: V4RML4_9ROSI, V4RX44_9ROSI, V4RXZ4_9ROSI, V4S191_9ROSI, V4S1E7_9ROSI, V4SKA7_9ROSI, V4SM85_9ROSI, V4SPV7_9ROSI, V4SSR7_9ROSI, V4THG0_9ROSI, V4U087_9ROSI, V4U1G0_9ROSI, V4V4A1_9ROSI
Mixed, incl. Peroxiredoxin-like 2A/B/C, and LETM1/MDM38-like: V4RX44_9ROSI, V4S191_9ROSI, V4SM85_9ROSI, V4SPV7_9ROSI, V4SSR7_9ROSI, V4THG0_9ROSI, V4U087_9ROSI
Mixed, incl. Fatty acyl-AMP ligase /fatty acyl-CoA ligase, and Alginate lyase: V4SZ29_9ROSI, V4T0I1_9ROSI, V4T3I2_9ROSI, MLO-8, V4UAH5_9ROSI
Mixed, incl. Arbuscular mycorrhizal association, and Glutamate receptor activity: V4SBG4_9ROSI, V4SFJ4_9ROSI, V4SHH4_9ROSI, V4SMY8_9ROSI, V4SPJ3_9ROSI, V4T429_9ROSI, V4T6C6_9ROSI, V4T8F4_9ROSI, V4TEQ3_9ROSI, V4TSX7_9ROSI, V4TUR8_9ROSI, V4TWL7_9ROSI, V4TY30_9ROSI, V4U160_9ROSI, V4U268_9ROSI, V4U290_9ROSI, V4UI63_9ROSI, V4VUU6_9ROSI
Mixed, incl. Arbuscular mycorrhizal association, and Protein of unknown function DUF3511: V4SBG4_9ROSI, V4SFJ4_9ROSI, V4SPJ3_9ROSI, V4T429_9ROSI, V4T6C6_9ROSI, V4T8F4_9ROSI, V4TEQ3_9ROSI, V4TSX7_9ROSI, V4TY30_9ROSI, V4U160_9ROSI, V4U290_9ROSI, V4UI63_9ROSI, V4VUU6_9ROSI
Mixed, incl. Arbuscular mycorrhizal association, and At5g01610-like superfamily: V4SPJ3_9ROSI, V4T429_9ROSI, V4T6C6_9ROSI, V4TEQ3_9ROSI, V4U290_9ROSI, V4VUU6_9ROSI
Mixed, incl. Non-membrane spanning protein tyrosine kinase activity, and Exopolyphosphatase activity: V4RQR0_9ROSI, V4S6Z3_9ROSI, V4SFT8_9ROSI, V4SXD8_9ROSI, V4TI26_9ROSI, V4TP77_9ROSI, V4TPV0_9ROSI, V4TTD8_9ROSI, V4TTH2_9ROSI, V4U600_9ROSI, V4U9G6_9ROSI, V4VU30_9ROSI, V4VY88_9ROSI
Mixed, incl. Non-membrane spanning protein tyrosine kinase activity, and Chitinase-like: V4RQR0_9ROSI, V4S6Z3_9ROSI, V4SXD8_9ROSI, V4TI26_9ROSI, V4TP77_9ROSI, V4TPV0_9ROSI, V4TTD8_9ROSI, V4VU30_9ROSI
Mixed, incl. Exopolyphosphatase activity, and ANTH domain: V4SFT8_9ROSI, V4TTH2_9ROSI, V4U600_9ROSI, V4U9G6_9ROSI, V4VY88_9ROSI
Mixed, incl. Jacalin-like lectin domain, and WPP domain-associated protein: V4RFL4_9ROSI, V4S9J6_9ROSI, V4SQ26_9ROSI, V4T548_9ROSI, V4T7V7_9ROSI, V4T8B8_9ROSI, V4TDL6_9ROSI, V4TNU1_9ROSI, V4TQS2_9ROSI, V4TU57_9ROSI, V4TWF4_9ROSI, V4U0B8_9ROSI, V4U6V0_9ROSI, V4U7K8_9ROSI, V4UHN9_9ROSI, V4UJ04_9ROSI, V4UNZ8_9ROSI, V4V865_9ROSI, V4W723_9ROSI
Mixed, incl. Jacalin-like lectin domain, and Mitochondrial splicing suppressor 51-like, C-terminal domain: V4RFL4_9ROSI, V4T548_9ROSI, V4T7V7_9ROSI, V4T8B8_9ROSI, V4TDL6_9ROSI, V4TQS2_9ROSI, V4TU57_9ROSI, V4TWF4_9ROSI, V4U0B8_9ROSI, V4UHN9_9ROSI, V4UJ04_9ROSI, V4UNZ8_9ROSI, V4V865_9ROSI
Mixed, incl. Protein of unknown function DUF677, and WPP domain-associated protein: V4RFL4_9ROSI, V4T8B8_9ROSI, V4TDL6_9ROSI, V4U0B8_9ROSI, V4UHN9_9ROSI
Jacalin-like lectin domain, and Transferase family: V4T548_9ROSI, V4TQS2_9ROSI, V4TU57_9ROSI, V4UNZ8_9ROSI, V4V865_9ROSI
Mixed, incl. Disordered region downstream of MFMR, and Saposin-like: V4S9J6_9ROSI, V4SQ26_9ROSI, V4TNU1_9ROSI, V4U6V0_9ROSI, V4U7K8_9ROSI, V4W723_9ROSI
